Glycerophospholipid metabolism - Paracoccus denitrificans
KEGG pathway pde00564
Organism: Paracoccus denitrificans (Prokaryotes > Bacteria > Alphaproteobacteria > Paracoccus)
Genes are placed on KEGG's reference pathway by orthology. The organism may not use every step.
Class: Metabolism > Lipid metabolism

## Phosphatidylcholine (PC) biosynthesis, PE => PC (module M00091, complete in this genome)
Step 1: Phosphatidylethanolamine => Phosphatidyl-N-methylethanolamine. S-Adenosyl-L-methionine + Phosphatidylethanolamine <=> S-Adenosyl-L-homocysteine + Phosphatidyl-N-methylethanolamine (R02056, EC 2.1.1.17). Catalysed by phosphatidylethanolamine/phosphatidyl-N-methylethanolamine N-methyltransferase: Pden_4690.
Step 2: Phosphatidyl-N-methylethanolamine => Phosphatidyl-N-dimethylethanolamine. S-Adenosyl-L-methionine + Phosphatidyl-N-methylethanolamine <=> S-Adenosyl-L-homocysteine + Phosphatidyl-N-dimethylethanolamine (R03424, EC 2.1.1.71). Catalysed by phosphatidylethanolamine/phosphatidyl-N-methylethanolamine N-methyltransferase: Pden_4690.
Step 3: Phosphatidyl-N-dimethylethanolamine => Phosphatidylcholine. S-Adenosyl-L-methionine + Phosphatidyl-N-dimethylethanolamine <=> S-Adenosyl-L-homocysteine + Phosphatidylcholine (R01320, EC 2.1.1.71). Catalysed by phosphatidylethanolamine/phosphatidyl-N-methylethanolamine N-methyltransferase: Pden_4690.

## Phosphatidylethanolamine (PE) biosynthesis, PA => PS => PE (module M00093, complete in this genome)
Step 1: Phosphatidate => CDP-diacylglycerol. CTP + Phosphatidate <=> Diphosphate + CDP-diacylglycerol (R01799, EC 2.7.7.41). Catalysed by phosphatidate cytidylyltransferase: Pden_3996, Pden_2935.
Step 2: CDP-diacylglycerol => Phosphatidylserine. CDP-diacylglycerol + L-Serine <=> CMP + Phosphatidylserine (R01800, EC 2.7.8.8). Catalysed by CDP-diacylglycerol---serine O-phosphatidyltransferase: Pden_4691.
Step 3: Phosphatidylserine => Phosphatidylethanolamine. Phosphatidylserine <=> Phosphatidylethanolamine + CO2 (R02055, EC 4.1.1.65). Catalysed by phosphatidylserine decarboxylase: Pden_4692.

## Further reactions
- sn-Glycerol 3-phosphate <=> Glycerone phosphate. sn-Glycerol 3-phosphate + NAD+ <=> Glycerone phosphate + NADH + H+ (R00842, EC 1.1.1.94). Catalysed by glycerol-3-phosphate dehydrogenase (NAD(P)+): Pden_1999.
- 1-Acyl-sn-glycerol 3-phosphate => Phosphatidate. Phosphatidate + CoA <=> 1-Acyl-sn-glycerol 3-phosphate + Acyl-CoA (R02241, EC 2.3.1.51). Catalysed by 1-acyl-sn-glycerol-3-phosphate acyltransferase: Pden_2015.
- sn-Glycerol 3-phosphate <=> Glycerone phosphate. sn-Glycerol 3-phosphate + NADP+ <=> Glycerone phosphate + NADPH + H+ (R00844, EC 1.1.1.94). Catalysed by glycerol-3-phosphate dehydrogenase (NAD(P)+): Pden_1999.
- sn-Glycerol 3-phosphate <=> Glycerone phosphate. sn-Glycerol 3-phosphate + FAD <=> Glycerone phosphate + FADH2 (R00848, EC 1.1.5.3). Catalysed by glycerol-3-phosphate dehydrogenase: Pden_4393.
- sn-Glycerol 3-phosphate => CDP-glycerol. CTP + sn-Glycerol 3-phosphate <=> Diphosphate + CDP-glycerol (R00856, EC 2.7.7.39). Catalysed by glycerol-3-phosphate cytidylyltransferase: Pden_5025.
- sn-Glycerol 3-phosphate => 1-Acyl-sn-glycerol 3-phosphate. Acyl phosphate + sn-Glycerol 3-phosphate <=> 1-Acyl-sn-glycerol 3-phosphate + Orthophosphate (R12241, EC 2.3.1.275). Catalysed by acyl phosphate:glycerol-3-phosphate acyltransferase: Pden_2553.
- CDP-diacylglycerol => Phosphatidylglycerophosphate. CDP-diacylglycerol + sn-Glycerol 3-phosphate <=> CMP + Phosphatidylglycerophosphate (R01801, EC 2.7.8.5). Catalysed by CDP-diacylglycerol---glycerol-3-phosphate 3-phosphatidyltransferase: Pden_2342.
- Phosphatidylglycerophosphate => Phosphatidylglycerol. Phosphatidylglycerophosphate + H2O <=> Phosphatidylglycerol + Orthophosphate (R02029, EC 3.1.3.27). Catalysed by phosphatidylglycerophosphatase A: Pden_3666.
- Phosphatidylglycerol => Cardiolipin. 2 Phosphatidylglycerol <=> Cardiolipin + Glycerol (R07390, EC 2.7.8.-). Catalysed by cardiolipin synthase A/B: Pden_1986.
- CDP-diacylglycerol => Phosphatidylcholine. CDP-diacylglycerol + Choline <=> CMP + Phosphatidylcholine (R05794, EC 2.7.8.24). Catalysed by phosphatidylcholine synthase: Pden_0811.

## Other genes on the map
- Pden_1831: alpha/beta hydrolase fold protein [K01048; EC 3.1.1.5]

## Modules complete in this genome
- Phosphatidylcholine (PC) biosynthesis, PE => PC (M00091)
- Phosphatidylethanolamine (PE) biosynthesis, PA => PS => PE (M00093)
